A KEGG organism pathway
Organism: Etheostoma spectabile (orangethroat darter) (Eukaryotes > Animals > Fishes > other Teleostei)
Derived from the reference map by orthology, which does not show that the pathway is active here.

## Interactions and regulation (reference wiring, genes placed by orthology)
116692584 [AMFR]/116706973 [AMFR] activates the complex of uba52/ubb + mfn1b group (mfn1b, mfn2, rhot1b, rhot1a, rhot2, fkbp16, fkbp8, tomm70, 116681466 [TOM70]) by ubiquitination.
smurf2/smurf1/116702370 [SMURF] activates the complex of uba52/ubb + mfn1b group by ubiquitination.
traf2a/traf2b/116704577 [TRAF2] activates the complex of uba52/ubb + mfn1b group by ubiquitination.
marchf5l/marchf5 activates the complex of uba52/ubb + mfn1b group by ubiquitination.
The complex of pink1 + tomm40/tomm40l/si:dkey-71l1.1 + tomm70/116681466 [TOM70] + tomm20a + tomm7 activates siah1, arih1 and becn1.
arih1 activates the complex of uba52/ubb + mfn1b group by ubiquitination.
siah1 activates the complex of uba52/ubb + mfn1b group by ubiquitination.
pink1 activates bcl2l1/116688562 [BCL2L1] by phosphorylation.
bcl2l1/116688562 [BCL2L1] inhibits pgam5.
pgam5 inhibits fundc1/116674161 [FUNDC1] by dephosphorylation.
fundc1/116674161 [FUNDC1] binds gabarapb group (gabarapb, map1lc3b, map1lc3cl, zgc:92606, 116693480 [GABARAP], 116693481 [GABARAP]).
huwe1 activates the complex of uba52/ubb + mfn1b group by ubiquitination.
mul1/mul3/mul2 activates the complex of uba52/ubb + mfn1b group by ubiquitination.
usp15 inhibits mfn1b group.
mfn1b group binds tax1bp1b/tax1bp1a, calcoco2, optn and nbr1a/116702575 [NBR1].
calcoco2 binds gabarapb group.
tax1bp1b/tax1bp1a binds gabarapb group.
nbr1a/116702575 [NBR1] binds gabarapb group.
optn binds gabarapb group.
usp30 inhibits mfn1b group.
mfn2 binds opa1.
csnk2a2a group (csnk2a2a, csnk2b, 116687975 [CSNK2A], 116691055 [CSNK2A], 116691157 [CSNK2A], 116694198 [CSNK2A], 116691067 [CSNK2B]) inhibits fundc1/116674161 [FUNDC1] by phosphorylation.
src/116687594 [SRC] inhibits fundc1/116674161 [FUNDC1] by phosphorylation.
ulk1a/ulk1b activates fundc1/116674161 [FUNDC1], bnip4/zgc:73226 and bnip3lb/116686803 [BNIP3L] by phosphorylation.
bnip3lb/116686803 [BNIP3L] binds gabarapb group.
bnip4/zgc:73226 binds gabarapb group.
eif2ak3 activates eif2s1b by phosphorylation.
eif2s1b activates atf4a.
hrasb group (hrasb, kras, mrasa, rras2, rras, zgc:55558) indirectly activates hif1aa/epas1a/hif1al.
hif1aa/epas1a/hif1al induces expression of bnip4/zgc:73226 and bnip3lb/116686803 [BNIP3L].
mapk9 group (mapk9, mapk10, mapk8a, 116671539 [JNK]) activates jun group (jun, june, 116677748 [JUN], 116698745 [JUN]) by phosphorylation.
e2f1 induces expression of bnip4/zgc:73226.
rela represses expression of bnip4/zgc:73226.
bcl2l13 binds gabarapb group.
fkbp16/fkbp8 binds gabarapb group.
mul1/mul3/mul2 binds gabarapb group.
samm50l/samm50 binds gabarapb group.
nlrx1 binds gabarapb group.
mtx3/mtx2 binds gabarapb group.
sp1 induces expression of bnip3lb/116686803 [BNIP3L].
tp53 induces expression of bnip3lb/116686803 [BNIP3L].
rabgef1/116672653 [RABGEF1]/116689708 [RABGEF1] activates rab5ab group (rab5ab, rab5b, rab5c, 116702199 [RAB5A], 116671114 [RAB5C]).
The complex of mon1a/mon1bb + ccz1 activates 116688413 [RAB7A]/si:dkey-13a21.4/116688634 [RAB7A].
fis1 activates tbc1d17/si:dkey-238d18.4.
tbc1d17/si:dkey-238d18.4 activates 116688413 [RAB7A]/si:dkey-13a21.4/116688634 [RAB7A].

## Genes
hrasb (116694245): GTPase HRas [K02833]
uba52 (116694996): ubiquitin-60S ribosomal protein L40 [K02927]
csnk2a2a (116687220): casein kinase II subunit alpha'-like [K03097; EC 2.7.11.1]
116687975: casein kinase II subunit alpha isoform X1 [K03097; EC 2.7.11.1]
116691055: casein kinase II subunit alpha-like [K03097; EC 2.7.11.1]
116691157: casein kinase II subunit alpha' isoform X1 [K03097; EC 2.7.11.1]
116694198: casein kinase II subunit alpha' isoform X1 [K03097; EC 2.7.11.1]
116691067: casein kinase II subunit beta [K03115]
csnk2b (116702024): casein kinase II subunit beta [K03115]
traf2a (116690145): LOW QUALITY PROTEIN: TNF receptor-associated factor 2-like [K03173; EC 2.3.2.27]
traf2b (116703984): TNF receptor-associated factor 2-like [K03173; EC 2.3.2.27]
116704577: TNF receptor-associated factor 2-like [K03173; EC 2.3.2.27]
eif2s1b (116706045): eukaryotic translation initiation factor 2 subunit 1 [K03237]
atf4a (116700966): cyclic AMP-dependent transcription factor ATF-4 isoform X1 [K04374]
116671539: mitogen-activated protein kinase 8 [K04440; EC 2.7.11.24]
mapk9 (116697416): mitogen-activated protein kinase 9-like [K04440; EC 2.7.11.24]
mapk10 (116703876): mitogen-activated protein kinase 10 isoform X1 [K04440; EC 2.7.11.24]
mapk8a (116705432): mitogen-activated protein kinase 8-like isoform X1 [K04440; EC 2.7.11.24]
116677748: transcription factor AP-1-like [K04448]
jun (116695201): transcription factor AP-1-like [K04448]
116698745: transcription factor AP-1-like [K04448]
june (116704060): transcription factor AP-1-like [K04448]
tp53 (116686339): cellular tumor antigen p53-like [K04451]
siah1 (116694429): E3 ubiquitin-protein ligase Siah1 isoform X1 [K04506; EC 2.3.2.27]
116688562: Bcl-2-like 1 (apoptosis regulator Bcl-X) [K04570]
bcl2l1 (116692614): bcl-2-like protein 1 [K04570]
smurf2 (116700034): E3 ubiquitin-protein ligase SMURF2 [K04678; EC 2.3.2.26]
116702370: E3 ubiquitin-protein ligase SMURF2-like isoform X1 [K04678; EC 2.3.2.26]
smurf1 (116703057): E3 ubiquitin-protein ligase SMURF1 isoform X1 [K04678; EC 2.3.2.26]
sp1 (116688600): transcription factor Sp1 isoform X1 [K04684]
rela (116707180): putative transcription factor p65 homolog isoform X1 [K04735]
pink1 (116691963): serine/threonine-protein kinase PINK1, mitochondrial [K05688; EC 2.7.11.1]
116687594: proto-oncogene tyrosine-protein kinase Src-like isoform X1 [K05704; EC 2.7.10.2]
src (116692732): LOW QUALITY PROTEIN: proto-oncogene tyrosine-protein kinase Src-like [K05704; EC 2.7.10.2]
mfn2 (116692635): mitofusin-2-like isoform X1 [K06030; EC 3.6.5.-]
samm50l (116673145): sorting and assembly machinery component 50 homolog A-like [K07277]
samm50 (116693592): sorting and assembly machinery component 50 homolog A isoform X1 [K07277]
kras (116694484): GTPase KRas isoform X1 [K07827]
zgc:55558 (116703772): GTPase HRas-like [K07827]
rras2 (116690056): ras-related protein R-Ras2 [K07830]
rras (116703555): ras-related protein R-Ras [K07830]
mrasa (116698140): ras-related protein M-Ras [K07831]
rhot1b (116700478): mitochondrial Rho GTPase 1-A-like isoform X1 [K07870; EC 3.6.5.-]
rhot1a (116703596): mitochondrial Rho GTPase 1-A isoform X1 [K07870; EC 3.6.5.-]
rhot2 (116671179): mitochondrial Rho GTPase 2 [K07871; EC 3.6.5.-]
rab5ab (116691143): ras-related protein Rab-5A [K07887]
116702199: ras-related protein Rab-5A [K07887]
rab5b (116688990): ras-related protein Rab-5B-like [K07888]
116671114: ras-related protein Rab-5C-like [K07889]
rab5c (116703299): ras-related protein Rab-5C [K07889]
116688413: ras-related protein rab7-like [K07897; EC 3.6.5.2]
si:dkey-13a21.4 (116688563): ras-related protein rab7-like [K07897; EC 3.6.5.2]
116688634: ras-related protein rab7 [K07897; EC 3.6.5.2]
hif1aa (116669610): hypoxia-inducible factor 1-alpha [K08268]
epas1a (116671748): endothelial PAS domain-containing protein 1 [K08268]
hif1al (116674085): hypoxia-inducible factor 3-alpha-like [K08268]
becn1 (116670731): beclin-1 [K08334]
gabarapb (116686377): gamma-aminobutyric acid receptor-associated protein [K08341]
zgc:92606 (116691314): gamma-aminobutyric acid receptor-associated protein-like 1 [K08341]
116693480: gamma-aminobutyric acid receptor-associated protein-like 2 [K08341]
116693481: gamma-aminobutyric acid receptor-associated protein-like 2 [K08341]
ubb (116700545): LOW QUALITY PROTEIN: polyubiquitin-B [K08770]
eif2ak3 (116686948): eukaryotic translation initiation factor 2-alpha kinase 3 [K08860; EC 2.7.11.1]
tfe3b (116687323): transcription factor E3 isoform X1 [K09105]
foxo3a (116670351): LOW QUALITY PROTEIN: forkhead box protein O3-like [K09408]
foxo6b (116686258): forkhead box protein O6-like [K09408]
foxo3b (116706266): forkhead box protein O3-like [K09408]
116685313: microphthalmia-associated transcription factor-like [K09455]
mitfa (116687328): microphthalmia-associated transcription factor-like isoform X1 [K09455]
116692710: microphthalmia-associated transcription factor-like isoform X1 [K09455]
fkbp16 (116694391): LOW QUALITY PROTEIN: peptidyl-prolyl cis-trans isomerase FKBP8-like [K09574; EC 5.2.1.8]
fkbp8 (116694885): peptidyl-prolyl cis-trans isomerase FKBP8 [K09574; EC 5.2.1.8]
map1lc3b (116693908): microtubule-associated proteins 1A/1B light chain 3B [K10435]
map1lc3cl (116697266): microtubule-associated proteins 1A/1B light chain 3C [K10435]
huwe1 (116693306): E3 ubiquitin-protein ligase HUWE1 isoform X1 [K10592; EC 2.3.2.26]
116692584: E3 ubiquitin-protein ligase AMFR-like [K10636; EC 2.3.2.36]
116706973: E3 ubiquitin-protein ligase AMFR-like [K10636; EC 2.3.2.36]
marchf5l (116685845): E3 ubiquitin-protein ligase MARCH5-like [K10660; EC 2.3.2.27]
marchf5 (116705149): E3 ubiquitin-protein ligase MARCH5 [K10660; EC 2.3.2.27]
tomm40 (116691274): mitochondrial import receptor subunit TOM40 homolog [K11518]
si:dkey-71l1.1 (116700035): mitochondrial import receptor subunit TOM40B-like isoform X1 [K11518]
tomm40l (116701848): mitochondrial import receptor subunit TOM40 homolog [K11518]
usp8 (116688954): ubiquitin carboxyl-terminal hydrolase 8 isoform X1 [K11839; EC 3.4.19.12]
usp30 (116689033): ubiquitin carboxyl-terminal hydrolase 30 isoform X1 [K11851; EC 3.4.19.12]
arih1 (116693569): E3 ubiquitin-protein ligase ARIH1 [K11968; EC 2.3.2.31]
nlrx1 (116674162): NLR family member X1 isoform X1 [K12653]
vcp (116689243): transitional endoplasmic reticulum ATPase [K13525]
116700298: LOW QUALITY PROTEIN: transitional endoplasmic reticulum ATPase-like [K13525]
zgc:73226 (116704811): BCL2/adenovirus E1B 19 kDa protein-interacting protein 3-like isoform X1 [K15464]
bnip4 (116704983): BCL2/adenovirus E1B 19 kDa protein-interacting protein 3 [K15464]
116686803: BCL2/adenovirus E1B 19 kDa protein-interacting protein 3-like [K15465]
bnip3lb (116703873): LOW QUALITY PROTEIN: BCL2/adenovirus E1B 19 kDa protein-interacting protein 3-like [K15465]
bcl2l13 (116693739): Bcl-2-like protein 13 [K15485]
tfeb (116688324): transcription factor EB-like isoform X1 [K15590]
pgam5 (116688920): serine/threonine-protein phosphatase PGAM5, mitochondrial isoform X1 [K15637; EC 3.1.3.16]
mul1 (116692868): mitochondrial ubiquitin ligase activator of NFKB 1 [K15688; EC 2.3.2.27]
mul3 (116698931): mitochondrial ubiquitin ligase activator of nfkb 1-A-like [K15688; EC 2.3.2.27]
mul2 (116699188): LOW QUALITY PROTEIN: mitochondrial ubiquitin ligase activator of nfkb 1-A-like [K15688; EC 2.3.2.27]
opa1 (116696264): dynamin-like 120 kDa protein, mitochondrial isoform X1 [K17079; EC 3.6.5.5]
e2f1 (116692506): transcription factor E2F1 [K17454]
116681466: LOW QUALITY PROTEIN: mitochondrial import receptor subunit TOM70-like [K17768]
tomm70 (116696050): mitochondrial import receptor subunit TOM70 [K17768]
tomm20a (116705518): mitochondrial import receptor subunit TOM20 homolog [K17770]
tomm7 (116701467): mitochondrial import receptor subunit TOM7 homolog [K17771]
mtx3 (116689262): metaxin-3 isoform X1 [K17776]
mtx2 (116705419): metaxin-2 [K17776]
116670203: autophagy-related protein 9A-like [K17907]
116679841: autophagy-related protein 9A-like [K17907]
atg9b (116699453): LOW QUALITY PROTEIN: autophagy-related protein 9A-like [K17907]
fis1 (116669365): mitochondrial fission 1 protein [K17969]
116674161: FUN14 domain-containing protein 1 isoform X1 [K17986]
fundc1 (116697855): FUN14 domain-containing protein 1 [K17986]
nbr1a (116671111): next to BRCA1 gene 1 protein-like isoform X1 [K17987]
116702575: LOW QUALITY PROTEIN: next to BRCA1 gene 1 protein-like [K17987]
tbc1d17 (116703184): TBC1 domain family member 17 [K19945]
optn (116672799): optineurin [K19946]
116672653: rab5 GDP/GTP exchange factor-like [K20131]
116689708: rab5 GDP/GTP exchange factor-like [K20131]
rabgef1 (116701107): rab5 GDP/GTP exchange factor [K20131]
si:dkey-238d18.4 (116691038): TBC1 domain family member 15 [K20168]
mon1a (116687321): vacuolar fusion protein MON1 homolog A [K20195]
mon1bb (116688092): vacuolar fusion protein MON1 homolog B-like [K20195]
usp15 (116673043): ubiquitin carboxyl-terminal hydrolase 15 isoform X1 [K21343; EC 3.4.19.12]
tax1bp1b (116691494): tax1-binding protein 1 homolog B-like isoform X1 [K21347]
tax1bp1a (116702068): tax1-binding protein 1 homolog A-like isoform X1 [K21347]
calcoco2 (116670898): calcium-binding and coiled-coil domain-containing protein 2 isoform X1 [K21348]
mfn1b (116695745): mitofusin-1 [K21356; EC 3.6.5.-]
ulk1a (116690379): serine/threonine-protein kinase ULK1-like isoform X1 [K21357; EC 2.7.11.1]
ulk1b (116703896): serine/threonine-protein kinase ULK1 isoform X1 [K21357; EC 2.7.11.1]
ccz1 (116671660): vacuolar fusion protein CCZ1 homolog [K27045]

Name of this pathway: Mitophagy - animal - Etheostoma spectabile (orangethroat darter)
KEGG pathway esp04137
Class: Cellular Processes > Transport and catabolism
